Aminoacyl-tRNA biosynthesis in unclassified Christensenellaceae-Catabacteriaceae (metagenomic species pangenome msp_1667)
Subsystem of Gut microbiome atlas model msp_1667, a genome-scale metabolic model of unclassified Christensenellaceae-Catabacteriaceae (metagenomic species pangenome msp_1667). It holds 16 reactions.
The model file names no subsystems; reactions are grouped by the subsystem or pathway that their identifiers have in BiGG, VMH, KEGG or MetaCyc, so a group may be only a fragment of its pathway.

reaction | equation | compartment | EC | gene rule | PMID
rxn06280: L-Tyrosine:tRNA(Tyr) ligase (AMP-forming) | ATP + H+ + L-Tyrosine + tRNA(Tyr) -> PPi + AMP + L-Tyrosyl-tRNA(Tyr) | cytosol | 6.1.1.1 | - | -
rxn06300: L-Alanine:tRNA(Ala) ligase (AMP-forming) | ATP + L-Alanine + H+ + tRNA(Ala) -> PPi + AMP + L-Alanyl-tRNA | cytosol | 6.1.1.7 | - | -
rxn06432: L-Arginine:tRNA(Arg) ligase (AMP-forming) | ATP + L-Arginine + H+ + tRNA(Arg) -> PPi + AMP + L-Arginyl-tRNA | cytosol | 6.1.1.19 | - | -
rxn06434: L-Asparagine:tRNA(Asn) ligase (AMP-forming) | ATP + H+ + L-Asparagine + tRNA(Asn) -> PPi + AMP + Asn-tRNA(Asn) | cytosol | 6.1.1.22 | - | -
rxn06435: L-Cysteine:tRNA(Cys) ligase (AMP-forming) | ATP + H+ + L-Cysteine + tRNA(Cys) -> PPi + AMP + L-Cysteinyl-tRNA(Cys) | cytosol | 6.1.1.16 | - | -
rxn06437: L-Glutamine:tRNA(Gln) ligase (AMP-forming) | ATP + L-Glutamine + H+ + tRNA(Gln) -> PPi + AMP + Gln-tRNA(Gln) | cytosol | 6.1.1.18 | - | -
rxn06439: L-Histidine:tRNA(His) ligase (AMP-forming) | ATP + H+ + L-Histidine + tRNA(His) -> PPi + AMP + L-Histidyl-tRNA(His) | cytosol | 6.1.1.21 | - | -
rxn06440: L-Isoleucine:tRNA(Ile) ligase (AMP-forming) | ATP + H+ + L-Isoleucine + tRNA(Ile) -> PPi + AMP + L-Isoleucyl-tRNA(Ile) | cytosol | 6.1.1.5 | - | -
rxn06441: L-Leucine:tRNA(Leu) ligase (AMP-forming) | ATP + H+ + L-Leucine + tRNA(Leu) -> PPi + AMP + L-Leucyl-tRNA | cytosol | 6.1.1.4 | - | -
rxn06443: L-Methionine:tRNAMet ligase (AMP-forming) | ATP + L-Methionine + H+ + tRNA(Met) -> PPi + AMP + L-Methionyl-tRNA | cytosol | 6.1.1.10 | - | -
rxn06444: L-Phenylalanine:tRNA(Ala) ligase (AMP-forming) | ATP + L-Phenylalanine + H+ + tRNA(Phe) -> PPi + AMP + L-Phenylalanyl-tRNA(Phe) | cytosol | 6.1.1.20 | - | -
rxn06445: L-Proline:tRNA(Pro) ligase (AMP-forming) | ATP + H+ + L-Proline + tRNA(Pro) -> PPi + AMP + L-Prolyl-tRNA(Pro) | cytosol | 6.1.1.15 | - | -
rxn06446: L-Serine:tRNA(Ser) ligase (AMP-forming) | ATP + L-Serine + tRNA(Ser) -> PPi + AMP + L-Seryl-tRNA(Ser) | cytosol | 6.1.1.11 | - | -
rxn06447: L-Threonine:tRNA(Thr) ligase (AMP-forming) | ATP + L-Threonine + tRNA(Thr) -> PPi + AMP + L-Threonyl-tRNA(Thr) | cytosol | 6.1.1.3 | - | -
rxn06448: L-Tryptophan -tRNA(Trp) ligase (AMP-forming) | ATP + L-Tryptophan + H+ + tRNA(Trp) -> PPi + AMP + L-Tryptophanyl-tRNA(Trp) | cytosol | 6.1.1.2 | - | -
rxn06936: L-Aspartate:tRNA(Asp) ligase (AMP-forming) | ATP + L-Aspartate + H+ + tRNA(Asp) -> PPi + AMP + L-Aspartyl-tRNA(Asp) | cytosol | 6.1.1.12, 6.1.1.23 | - | -